# Protein biosynthesis > ribosome biogenesis > large ribosomal subunit (LSU) > LSU proteome > component RPL8

Organism: Tarenaya hassleriana
Source: MapMan bin assignment (PLAZA 5.0)

Genes assigned to this bin (5):
- THA.LOC104821322
- THA.LOC104819757
- THA.LOC104804257
- THA.LOC104819180
- THA.LOC104807490

Identifier: 17.1.2.1.7
Parent bin: Protein biosynthesis > ribosome biogenesis > large ribosomal subunit (LSU) > LSU proteome
